Organism: Zea mays
Source: MapMan bin assignment (PLAZA 5.0)

Genes assigned to this bin (2):
- LOC103633114 (serine/threonine-protein kinase/endoribonuclease IRE1)
- LOC103647662 (serine/threonine-protein kinase/endoribonuclease IRE1)

MapMan bin: Multi-process regulation > UPR (Unfolded Protein Response) signalling > IRE1-bZIP60 pathway > bifunctional protein kinase and ribonuclease (IRE1)
Identifier: 27.11.1.1
Parent bin: Multi-process regulation > UPR (Unfolded Protein Response) signalling > IRE1-bZIP60 pathway
